# Biosynthesis of unsaturated fatty acids - Escherichia ruysiae
KEGG pathway eruy01040
Organism: Escherichia ruysiae (Prokaryotes > Bacteria > Enterobacteria > Escherichia)
Projected from a reference pathway through KEGG orthologs, so not all of it need apply to this organism.
Class: Metabolism > Lipid metabolism

Reactions
  Palmitoyl-CoA => Hexadecanoic acid. Palmitoyl-CoA + H2O <=> CoA + Hexadecanoic acid (R01274, EC 3.1.2.2, 3.1.2.20, 3.1.2.-). Catalysed by acyl-CoA thioesterase I: tesA (OSH18_06970); acyl-CoA thioesterase II: tesB (OSH18_07225); acyl-CoA thioesterase: yciA (OSH18_01570).
